Organism: Aquilegia oxysepala
Source: MapMan bin assignment (PLAZA 5.0)

Genes assigned to this bin (2):
- Aqoxy7G03248
- Aqoxy7G02489

MapMan bin: Cell wall organisation > cutin and suberin > cuticular lipid formation > alkane-forming pathway > CER1-CER3 alkane-forming complex > aldehyde-generating component CER3
Identifier: 21.9.1.7.1.2
Parent bin: Cell wall organisation > cutin and suberin > cuticular lipid formation > alkane-forming pathway > CER1-CER3 alkane-forming complex
